Porphyrin metabolism - Vibrio crassostreae
KEGG pathway vcra00860
Organism: Vibrio crassostreae (Prokaryotes > Bacteria > other Gammaproteobacteria > Vibrio)
Derived from the reference map by orthology, which does not show that the pathway is active here.
Class: Metabolism > Metabolism of cofactors and vitamins

[Heme biosynthesis, plants and bacteria, glutamate => heme (module M00121, complete in this genome)]
Step 1: L-Glutamate => L-Glutamyl-tRNA(Glu). tRNA(Glu) + L-Glutamate + ATP <=> L-Glutamyl-tRNA(Glu) + Diphosphate + AMP (R05578, EC 6.1.1.17). Catalysed by glutamyl-tRNA synthetase: gltX (IS519_06425).
Step 2: L-Glutamyl-tRNA(Glu) => (S)-4-Amino-5-oxopentanoate. L-Glutamyl-tRNA(Glu) + NADPH + H+ <=> (S)-4-Amino-5-oxopentanoate + tRNA(Glu) + NADP+ (R04109, EC 1.2.1.70). Catalysed by glutamyl-tRNA reductase: hemA (IS519_06515).
Step 3: (S)-4-Amino-5-oxopentanoate => 5-Aminolevulinate. 5-Aminolevulinate <=> (S)-4-Amino-5-oxopentanoate (R02272, EC 5.4.3.8). Catalysed by glutamate-1-semialdehyde 2,1-aminomutase: hemL (IS519_13630).
Step 4: 5-Aminolevulinate => Porphobilinogen. 2 5-Aminolevulinate <=> Porphobilinogen + 2 H2O (R00036, EC 4.2.1.24). Catalysed by porphobilinogen synthase: hemB (IS519_09905).
Step 5: Porphobilinogen => Hydroxymethylbilane. 4 Porphobilinogen + H2O <=> Hydroxymethylbilane + 4 Ammonia (R00084, EC 2.5.1.61). Catalysed by hydroxymethylbilane synthase: hemC (IS519_10850).
Step 6: Hydroxymethylbilane => Uroporphyrinogen III. Hydroxymethylbilane <=> Uroporphyrinogen III + H2O (R03165, EC 4.2.1.75). Catalysed by uroporphyrinogen-III synthase: IS519_10845.
Step 7: Uroporphyrinogen III => Coproporphyrinogen III. Uroporphyrinogen III <=> Coproporphyrinogen III + 4 CO2 (R03197, EC 4.1.1.37). Catalysed by uroporphyrinogen decarboxylase: hemE (IS519_11380).
Step 8: Coproporphyrinogen III => Protoporphyrinogen IX. Coproporphyrinogen III + Oxygen <=> Protoporphyrinogen IX + 2 CO2 + 2 H2O (R03220, EC 1.3.3.3). Catalysed by coproporphyrinogen III oxidase: hemF (IS519_10215). Alternatively: Coproporphyrinogen III + 2 S-Adenosyl-L-methionine <=> Protoporphyrinogen IX + 2 CO2 + 2 L-Methionine + 2 5'-Deoxyadenosine (R06895, EC 1.3.98.3). Catalysed by oxygen-independent coproporphyrinogen III oxidase: hemN (IS519_09860).
Step 9: Protoporphyrinogen IX => Protoporphyrin. Protoporphyrinogen IX + 3 Quinone <=> Protoporphyrin + 3 Hydroquinone (R09489, EC 1.3.5.3). Catalysed by menaquinone-dependent protoporphyrinogen oxidase: hemG (IS519_10580).
Step 10: Protoporphyrin => Heme. Protoporphyrin + Fe2+ <=> Heme + 2 H+ (R00310, EC 4.98.1.1). Catalysed by protoporphyrin/coproporphyrin ferrochelatase: hemH (IS519_14910).

[Cobalamin biosynthesis, cobyrinate a,c-diamide => cobalamin (module M00122, complete in this genome)]
Step 1: Cob(II)yrinate a,c diamide => Adenosyl cobyrinate a,c diamide. 2 ATP + 2 Cob(II)yrinate a,c diamide + [Reduced NADPH---hemoprotein reductase] <=> 2 Triphosphate + 2 Adenosyl cobyrinate a,c diamide + [Oxidized NADPH---hemoprotein reductase] (R12184, EC 2.5.1.17). Catalysed by cob(I)alamin adenosyltransferase: cobO (IS519_15740).
Step 2: Adenosyl cobyrinate a,c diamide => Adenosyl cobyrinate hexaamide. Adenosyl cobyrinate a,c diamide + 4 L-Glutamine + 4 ATP + 4 H2O <=> Adenosyl cobyrinate hexaamide + 4 L-Glutamate + 4 Orthophosphate + 4 ADP (R05225, EC 6.3.5.10). Catalysed by adenosylcobyric acid synthase: IS519_21445.
Step 3: Adenosyl cobyrinate hexaamide => Adenosyl cobinamide. ATP + Adenosyl cobyrinate hexaamide + (R)-1-Aminopropan-2-ol <=> ADP + Orthophosphate + Adenosyl cobinamide (R07302, EC 6.3.1.10). Catalysed by adenosylcobinamide-phosphate synthase: IS519_07985.
Step 4: Adenosyl cobinamide => Adenosyl cobinamide phosphate. Adenosyl cobinamide + ATP <=> Adenosyl cobinamide phosphate + ADP (R05221, EC 2.7.1.156). Catalysed by adenosylcobinamide kinase / adenosylcobinamide-phosphate guanylyltransferase: cobU (IS519_03235). Alternatively: Adenosyl cobinamide + GTP <=> Adenosyl cobinamide phosphate + GDP (R06558, EC 2.7.1.156). Catalysed by adenosylcobinamide kinase / adenosylcobinamide-phosphate guanylyltransferase: cobU.
- Alternative to steps 3-4: Adenosyl cobyrinate hexaamide => Adenosyl cobinamide phosphate. Adenosyl cobyrinate hexaamide + D-1-Aminopropan-2-ol O-phosphate + ATP <=> Adenosyl cobinamide phosphate + ADP + Orthophosphate (R06529, EC 6.3.1.10). Catalysed by adenosylcobinamide-phosphate synthase: IS519_07985.
Step 5: Adenosyl cobinamide phosphate => Adenosine-GDP-cobinamide. Adenosyl cobinamide phosphate + GTP <=> Adenosine-GDP-cobinamide + Diphosphate (R05222, EC 2.7.7.62). Catalysed by adenosylcobinamide kinase / adenosylcobinamide-phosphate guanylyltransferase: cobU.
Step 6: New starting compound: Dimethylbenzimidazole => N1-(5-Phospho-alpha-D-ribosyl)-5,6-dimethylbenzimidazole. Nicotinate D-ribonucleotide + Dimethylbenzimidazole <=> Nicotinate + N1-(5-Phospho-alpha-D-ribosyl)-5,6-dimethylbenzimidazole + H+ (R04148, EC 2.4.2.21). Catalysed by nicotinate-nucleotide--dimethylbenzimidazole phosphoribosyltransferase: cobT (IS519_03245).
Step 7: N1-(5-Phospho-alpha-D-ribosyl)-5,6-dimethylbenzimidazole => alpha-Ribazole. N1-(5-Phospho-alpha-D-ribosyl)-5,6-dimethylbenzimidazole + H2O <=> alpha-Ribazole + Orthophosphate (R04594, EC 3.1.3.73). Catalysed by alpha-ribazole phosphatase: IS519_03230.
Step 8: Adenosine-GDP-cobinamide + alpha-Ribazole => Cobamide coenzyme. Cobamide coenzyme + GMP <=> Adenosine-GDP-cobinamide + alpha-Ribazole (R05223, EC 2.7.8.26). Catalysed by adenosylcobinamide-GDP ribazoletransferase: IS519_03240.

[Siroheme biosynthesis, glutamyl-tRNA => siroheme (module M00846, partly present)]
Step 1: L-Glutamyl-tRNA(Glu) => (S)-4-Amino-5-oxopentanoate. Reaction R04109 (hemA), as in step 2 of module M00121.
Step 2: (S)-4-Amino-5-oxopentanoate => 5-Aminolevulinate. Reaction R02272 (hemL), as in step 3 of module M00121.
Step 3: 5-Aminolevulinate => Porphobilinogen. Reaction R00036 (hemB), as in step 4 of module M00121.
Step 4: Porphobilinogen => Hydroxymethylbilane. Reaction R00084 (hemC), as in step 5 of module M00121.
Step 5: Hydroxymethylbilane => Uroporphyrinogen III. Reaction R03165 (IS519_10845), as in step 6 of module M00121.
Step 6: Uroporphyrinogen III => Precorrin 2. 2 S-Adenosyl-L-methionine + Uroporphyrinogen III <=> 2 S-Adenosyl-L-homocysteine + Precorrin 2 (R03194, EC 2.1.1.107). Catalysed by uroporphyrin-III C-methyltransferase: cobA (IS519_22015), cobA (IS519_13080); uroporphyrin-III C-methyltransferase: IS519_10840.
Step 7: Precorrin 2 => Sirohydrochlorin. Precorrin 2 + NAD+ <=> Sirohydrochlorin + NADH + H+ (R03947, EC 1.3.1.76). Catalysed by precorrin-2 dehydrogenase: IS519_01495.
Step 8: Sirohydrochlorin => Siroheme. Reaction R02864. No gene is listed for this step.

[Further reactions]
- Hydrogenobyrinate a,c diamide => Cob(II)yrinate a,c diamide. Hydrogenobyrinate a,c diamide + Cobalt ion + ATP + H2O <=> Cob(II)yrinate a,c diamide + Orthophosphate + ADP + H+ (R05227, EC 6.6.1.2). Catalysed by cobaltochelatase CobS: IS519_18940; cobaltochelatase CobT: IS519_18935.
- Coproporphyrin III => Fe-coproporphyrin III. Fe-coproporphyrin III + 2 H+ <=> Coproporphyrin III + Fe2+ (R11329, EC 4.99.1.9). Catalysed by protoporphyrin/coproporphyrin ferrochelatase: hemH.
- Cob(I)yrinate a,c diamide => Adenosyl cobyrinate a,c diamide. Cob(I)yrinate a,c diamide + ATP <=> Adenosyl cobyrinate a,c diamide + Triphosphate (R05220, EC 2.5.1.17). Catalysed by cob(I)alamin adenosyltransferase: cobO.
- Uroporphyrinogen I => Coproporphyrinogen I. Uroporphyrinogen I <=> Coproporphyrinogen I + 4 CO2 (R04972, EC 4.1.1.37). Catalysed by uroporphyrinogen decarboxylase: hemE.
- Heme => Heme O. Heme + H2O + trans,trans-Farnesyl diphosphate <=> Heme O + Diphosphate (R07411, EC 2.5.1.141). Catalysed by heme o synthase: IS519_23350, cyoE (IS519_05145).
- Heme O => Heme A. Heme O + H2O + 2 Acceptor <=> Heme A + 2 Reduced acceptor (R07412, EC 1.17.99.9). Catalysed by heme a synthase: IS519_23355.
- Heme => Biliverdin-IX-delta + Fe2+. Heme + 3 Reduced acceptor + 3 Oxygen <=> Biliverdin-IX-delta + CO + Fe2+ + 3 Acceptor + 3 H2O (R11816, EC 1.14.99.58). Catalysed by heme oxygenase (biliverdin-IX-beta and delta-forming): hutZ (IS519_19105).
- Heme => Biliverdin-IX-beta + Fe2+. Heme + 3 Reduced acceptor + 3 Oxygen <=> Biliverdin-IX-beta + CO + Fe2+ + 3 Acceptor + 3 H2O (R11817, EC 1.14.99.58). Catalysed by heme oxygenase (biliverdin-IX-beta and delta-forming): hutZ.
- Cob(I)alamin => Cobamide coenzyme. ATP + Cob(I)alamin <=> Triphosphate + Cobamide coenzyme (R01492, EC 2.5.1.17). Catalysed by cob(I)alamin adenosyltransferase: cobO.
- Cobinamide => Adenosyl cobinamide. ATP + Cobinamide <=> Triphosphate + Adenosyl cobinamide (R07268, EC 2.5.1.17). Catalysed by cob(I)alamin adenosyltransferase: cobO.

[Modules complete in this genome]
- Heme biosynthesis, plants and bacteria, glutamate => heme (M00121)
- Cobalamin biosynthesis, cobyrinate a,c-diamide => cobalamin (M00122)
